Cell wall organisation > lignin > monolignol biosynthesis > caffeoyl-CoA 3-O-methyltransferase (CCoA-OMT)
Oryza sativa ssp. indica, MapMan bin assignment (PLAZA 5.0)

Identifier: 21.6.1.4
Parent bin: Cell wall organisation > lignin > monolignol biosynthesis

Genes assigned to this bin (4):
OsR498G0816390800.01, OsR498G0816391800.01, OsR498G0816392000.01, OsR498G0917697800.01
